Organism: Pleomorphomonas SM30, genome GCA_003966995.1 (Alphaproteobacteria); 4 of 6 orthologous groups of one pathway present.

- PpsA, Phosphoenolpyruvate synthase/pyruvate phosphate dikinase (COG0574; EC 2.7.9.1;EC 2.7.9.2): OHA_1_00601 (BBE71031.1, 888 aa)
- PckA, Phosphoenolpyruvate carboxykinase, ATP-dependent (COG1866; EC 4.1.1.49): OHA_1_01864 (BBE72275.1, 558 aa)
- Fbp, Fructose-1,6-bisphosphatase (COG0158; EC 3.1.3.11): OHA_1_04311 (BBE74676.1, 341 aa)
- SuhB, Archaeal fructose-1,6-bisphosphatase (COG0483; EC 3.1.3.11): OHA_1_01851 (BBE72262.1, 269 aa), OHA_1_02914 (BBE73304.1, 274 aa), OHA_1_03519 (BBE73897.1, 260 aa), OHA_1_03710 (BBE74083.1, 264 aa), OHA_1_04234 (BBE74599.1, 267 aa)
Not found in this genome: PckG (COG1274), FbpC (COG3855)

Pathway or system: Gluconeogenesis.
